PpGpp biosynthesis in Trujillonella endophytica

Class: Purine metabolism. Proteins placed by automatic annotation (unreviewed entries).

Sub-pathway: ppGpp from GTP
Step 1 of 2: GTP diphosphokinase (EC 2.7.6.5). Genes: SAMN05660991_02537 (A0A1H8TXZ5)
  GTP + ATP = guanosine 3'-diphosphate 5'-triphosphate + AMP [RHEA:22088]
